Organism: Chondrus crispus
Source: MapMan bin assignment (Mercator4 X4, Ensembl Plants 39)

Genes assigned to this bin (1):
- CHC_T00009564001

MapMan bin: Protein biosynthesis > translation termination > eRF3 peptide release factor
Identifier: 17.5.2
Parent bin: Protein biosynthesis > translation termination
